Glycine cleavage in Cronobacter sakazakii ATCC 29544

Genome GCF_000982825.1 (Gammaproteobacteria); 5 of 5 orthologous groups present.

- GcvP1, Glycine cleavage system protein P (pyridoxal-binding), N-terminal domain (COG0403; EC 1.4.4.2): CSK29544_RS08360 (WP_007892615.1, 957 aa)
- GcvP2, Glycine cleavage system protein P (pyridoxal-binding), C-terminal domain (COG1003; EC 1.4.4.2): CSK29544_RS08360 (WP_007892615.1, 957 aa)
- GcvT, Glycine cleavage system protein T (aminomethyltransferase) (COG0404; EC 2.1.2.10): CSK29544_RS08350 (WP_029039028.1, 365 aa)
- GcvH, Glycine cleavage system protein H (lipoate-binding) (COG0509): CSK29544_RS08355 (WP_004385667.1, 129 aa)
- Lpd, Dihydrolipoyl dehydrogenase (COG1249; EC 1.8.1.4): CSK29544_RS00725 (WP_004388373.1, 474 aa), CSK29544_RS02030 (WP_007896426.1, 441 aa), CSK29544_RS03765 (WP_007779293.1, 466 aa), CSK29544_RS05695 (WP_007852840.1, 450 aa)
